Organism: Aquilegia oxysepala
Source: MapMan bin assignment (PLAZA 5.0)

Genes assigned to this bin (6):
Aqoxy6G02135, Aqoxy3G02958, Aqoxy4G02318, Aqoxy4G00183, Aqoxy4G01206, Aqoxy7G02807

MapMan bin: Protein homeostasis > proteolysis > serine-type peptidase activities > S8-class protease (subtilisin) families > protease (SBT5)
Identifier: 19.4.2.1.5
Parent bin: Protein homeostasis > proteolysis > serine-type peptidase activities > S8-class protease (subtilisin) families
